Micrococcaceae bacterium Sec5.1
===============================

Carbohydrate-active enzymes of this genome, by CAZy family (locus or protein name [GenBank protein]).
Taxonomy ID: 3114326
Lineage: cellular organisms; Bacteria; Bacillati; Actinomycetota; Actinomycetes; Micrococcales; Micrococcaceae; unclassified Micrococcaceae
Glycoside Hydrolases (GH) in 86 proteins; GlycosylTransferases (GT) in 53 proteins; Polysaccharide Lyases (PL) in 2 proteins; Carbohydrate Esterases (CE) in 6 proteins; Carbohydrate-Binding Modules (CBM) in 14 proteins

GH1
  VUN82_12605 [XAS69968.1]
  VUN82_09145 [XAS73982.1]
  VUN82_19955 [XAS71337.1]
  VUN82_18480 [XAS71054.1]
GH2
  VUN82_12560 (UidA) [XAS69959.1]
  VUN82_12280 [XAS74553.1]
  VUN82_00315 [XAS74792.1]
  VUN82_05315 [XAS73265.1]
GH3
  VUN82_05845 [XAS73362.1]
  VUN82_17515 [XAS70874.1]
  VUN82_12025 [XAS74502.1]
  VUN82_03320 [XAS72905.1]
  VUN82_03400 [XAS72920.1]
GH4
  VUN82_18170 [XAS70997.1]
GH13
  VUN82_24515 (TreS) [XAS74783.1]
  VUN82_18205 (TreY) [XAS71004.1]
  VUN82_19765 [XAS74745.1]
  VUN82_04530 [XAS73120.1]
  VUN82_04485 (TreS) [XAS73114.1]
  VUN82_04550 [XAS73124.1]
  VUN82_04480 [XAS74606.1]
  VUN82_18775 [XAS71110.1]
  VUN82_18200 (TreZ) [XAS71003.1]
GH15
  VUN82_11800 [XAS74459.1]
  VUN82_12840 [XAS70013.1]
  VUN82_23905 [XAS72079.1]
  VUN82_22545 [XAS71824.1]
GH20
  VUN82_04575 [XAS73129.1]
GH25
  VUN82_17085 [XAS70794.1]
GH26
  VUN82_20190 (fragment) [XAS71382.1]
  VUN82_20185 (OpgC) (fragment) [XAS71381.1]
GH29
  VUN82_22920 [XAS71888.1]
GH30+CBM13
  VUN82_21840 [XAS71694.1]
GH32
  VUN82_05375 [XAS73276.1]
  VUN82_05300 [XAS73262.1]
  VUN82_23320 [XAS71967.1]
  VUN82_19275 [XAS71205.1]
  VUN82_07185 [XAS73610.1]
GH32+CBM38
  VUN82_05260 [XAS73255.1]
GH33
  VUN82_03185 [XAS72881.1]
GH35
  VUN82_13550 [XAS70147.1]
  VUN82_17895 [XAS70948.1]
GH36
  VUN82_13615 [XAS70160.1]
  VUN82_20865 [XAS71507.1]
GH38
  VUN82_04980 [XAS73206.1]
GH42
  VUN82_20585 [XAS74754.1]
  VUN82_12265 [XAS74550.1]
  VUN82_05790 [XAS73353.1]
GH43
  VUN82_03325 [XAS72906.1]
  VUN82_13620 [XAS70161.1]
  VUN82_03310 [XAS72903.1]
GH43+CBM91
  VUN82_13605 [XAS70158.1]
GH51
  VUN82_03535 [XAS72944.1]
  VUN82_01060 [XAS72476.1]
  VUN82_12545 [XAS69956.1]
  VUN82_19960 [XAS71338.1]
GH65
  VUN82_01560 [XAS72574.1]
GH68
  VUN82_07190 [XAS73611.1]
GH76
  VUN82_03800 [XAS72994.1]
GH78
  VUN82_03315 [XAS72904.1]
  VUN82_12610 [XAS69969.1]
  VUN82_03340 [XAS72909.1]
GH84
  VUN82_00060 [XAS72294.1]
GH91
  VUN82_05290 [XAS73260.1]
  VUN82_05265 [XAS73256.1]
GH93+CBM35+CBM13
  VUN82_19965 [XAS71339.1]
GH95
  VUN82_12000 [XAS74497.1]
GH146
  VUN82_12550 [XAS69957.1]
GH154
  VUN82_21850 [XAS71696.1]
GH176
  VUN82_03550 [XAS72947.1]
  VUN82_12380 [XAS74572.1]
  VUN82_00925 [XAS72450.1]
  VUN82_11210 [XAS74350.1]
  VUN82_01655 [XAS72591.1]
  VUN82_10860 [XAS74282.1]
  VUN82_02395 [XAS72730.1]
  VUN82_13175 [XAS70080.1]
  VUN82_10305 [XAS74178.1]
GH184
  VUN82_05320 [XAS73266.1]
  VUN82_17745 [XAS70918.1]
GHnc
  VUN82_06960 [XAS73567.1]
GT2
  VUN82_17110 [XAS70799.1]
  VUN82_14730 [XAS70371.1]
  VUN82_23945 [XAS72087.1]
  VUN82_21170 [XAS71564.1]
  VUN82_21585 [XAS71644.1]
  VUN82_16785 [XAS70739.1]
  VUN82_00070 [XAS72296.1]
  VUN82_18360 [XAS71032.1]
  VUN82_12675 [XAS69982.1]
  VUN82_03845 [XAS73002.1]
  VUN82_07065 [XAS73586.1]
  VUN82_17135 [XAS70804.1]
GT4
  VUN82_03545 [XAS72946.1]
  VUN82_19540 [XAS71256.1]
  VUN82_14575 [XAS70342.1]
  VUN82_18180 (MshA) [XAS70999.1]
  VUN82_15130 [XAS70450.1]
  VUN82_14475 (GlgA) [XAS70323.1]
  VUN82_19490 [XAS71246.1]
  VUN82_19495 [XAS71247.1]
  VUN82_03990 [XAS73028.1]
  VUN82_06175 [XAS73428.1]
  VUN82_07080 [XAS73589.1]
  VUN82_07705 [XAS73710.1]
  VUN82_19555 (fragment) [XAS71259.1]
  VUN82_00540 [XAS72382.1]
  VUN82_14595 (fragment) [XAS70346.1]
  VUN82_19560 [XAS71260.1]
  VUN82_11130 [XAS74334.1]
  VUN82_07070 [XAS73587.1]
GT9
  VUN82_00560 [XAS72385.1]
  VUN82_00520 [XAS72378.1]
  VUN82_00530 [XAS72380.1]
GT20
  VUN82_04590 [XAS74607.1]
GT26
  VUN82_16790 [XAS70740.1]
GT26+GT2+GT2
  VUN82_14600 (fragment) [XAS70347.1]
GT28
  VUN82_08765 (MurG) [XAS73909.1]
GT35
  VUN82_04475 (GlgP) [XAS73113.1]
GT39
  VUN82_06925 [XAS73561.1]
GT51
  VUN82_21085 [XAS71548.1]
  VUN82_20900 [XAS71514.1]
GT87
  VUN82_18860 [XAS71124.1]
  VUN82_18885 [XAS71129.1]
GT119
  VUN82_08760 (FtsW) [XAS73908.1]
  VUN82_00150 [XAS72310.1]
GTnc
  VUN82_19475 [XAS71243.1]
  VUN82_19550 [XAS71258.1]
  VUN82_19450 [XAS71238.1]
  VUN82_06860 [XAS74638.1]
  VUN82_04645 (fragment) [XAS73141.1]
  VUN82_19465 [XAS71241.1]
  VUN82_00535 [XAS72381.1]
PL26
  VUN82_21130 [XAS71556.1]
PL33
  VUN82_21860 [XAS71698.1]
CE4
  VUN82_04320 [XAS73086.1]
  VUN82_04345 [XAS73090.1]
CE7
  VUN82_20510 [XAS71442.1]
CE9
  VUN82_16705 [XAS70724.1]
CE12
  VUN82_20520 [XAS71444.1]
CE14
  VUN82_06735 (McA) [XAS73528.1]
CBM48+GH13
  VUN82_04460 (GlgX) [XAS73110.1]
  VUN82_04490 [XAS73115.1]
  VUN82_18210 (GlgX) [XAS71005.1]
CBM50
  VUN82_08235 [XAS73809.1]
  VUN82_17205 [XAS70818.1]
  VUN82_18820 [XAS71117.1]
  VUN82_20155 [XAS71376.1]
CBM50+CBM50+CBM50+GH23
  VUN82_08690 [XAS73895.1]
CBM66+CBM66+CBM66+GH32+CBM66
  VUN82_23315 [XAS71966.1]